External stimuli response > gravity > sensing and signalling > regulatory protein factor (RLD)
Tripterygium wilfordii, MapMan bin assignment (PLAZA 5.0)

Identifier: 26.3.1.3
Parent bin: External stimuli response > gravity > sensing and signalling

Genes assigned to this bin (2):
- TWI53G1240
- TWI74G1176
